# Carbapenem biosynthesis - Streptomyces violascens
KEGG pathway svio00332
Organism: Streptomyces violascens (Prokaryotes > Bacteria > Actinomycetota > Streptomyces)
Derived from the reference map by orthology, which does not show that the pathway is active here.
Class: Metabolism > Biosynthesis of other secondary metabolites

Carbapenems are broad-spectrum beta-lactam antibiotics, which are often considered as the antibiotics of last resort. A naturally occurring carbapenem, thienamycin, was first discovered in Streptomyces cattleya. This diagram shows how a simple carbapenem, carbapenem-3-carboxylate, is synthesized from malonyl-CoA and pyrroline-5-carboxylate. For structurally complex carbapenems, such as thienamycin, olivanic acid, epi-thienamycin and carbapenems of the OA-6129 group, uncertainty remains about the mechanism and timing for the inversion of the C-5 carbapenam bridgehead, the desaturation of the C-2/C-3 bond and the attachment of the C-2 and C-6 side chains.

## Reactions
L-Glutamate => L-Glutamyl 5-phosphate. ATP + L-Glutamate <=> ADP + L-Glutamyl 5-phosphate (R00239, EC 2.7.2.11). Catalysed by glutamate 5-kinase: HWN34_21955.
L-Glutamyl 5-phosphate => L-Glutamate 5-semialdehyde. L-Glutamate 5-semialdehyde + Orthophosphate + NADP+ <=> L-Glutamyl 5-phosphate + NADPH + H+ (R03313, EC 1.2.1.41). Catalysed by glutamate-5-semialdehyde dehydrogenase: HWN34_21965.

## Compounds on the reference map, across all species
CoA; L-Glutamate; Malonyl-CoA; L-Cysteine; L-Proline; Pantetheine; Pantetheine 4'-phosphate; L-Glutamate 5-semialdehyde; L-Glutamyl 5-phosphate; (S)-1-Pyrroline-5-carboxylate; Thienamycin; (5R)-Carbapen-2-em-3-carboxylate; Epithienamycin E; (2S,5S)-trans-Carboxymethylproline; (3S,5S)-Carbapenam-3-carboxylic acid; 8-Dehydroxythienamycin; Northienamycin; OA-6129 B1; OA-6129 B2; N-Acetylthienamycin; Epithienamycin F; OA-6129 A; OA-6129 C; MM 4550; Deacetylepithienamycin F; C20817; C20818; C20819; 2,3-Dihydrothienamycin; C20821; C20822; C20823

## Related pathways
Arginine and proline metabolism
